Path2Models BMID000000140988: Riboflavin metabolism
Organism: Postia placenta (strain ATCC 44394 / Madison 698-R)
4 reactions and 3 genes.
The model assigns no subsystems; reactions are grouped by the KEGG pathway of their KEGG reaction, so a group may be only a fragment of its pathway. Arrows are two-way because the pipeline did not curate directions.

- H2O + flavin mononucleotide ⇌ riboflavin + phosphate in the intracellular. riboflavin-5-phosphate phosphohydrolase (acid optimum) (EC 3.1.3.-, 3.1.3.2), encoded by POSPLDRAFT_104174.
- H(+) + riboflavin + 5-amino-6-(D-ribitylamino)uracil ⇌ H(+) + 2 6,7-dimethyl-8-(1-D-ribityl)lumazine in the intracellular. 6,7-Dimethyl-8-(1-D-ribityl)lumazine:6,7-dimethyl-8-(1-D-ribityl)lumazine 2,3-butanediyltransferase (EC 2.5.1.9), encoded by POSPLDRAFT_87583.
- H(+) + NADH(2-) + 2,5-diamino-4-hydroxy-6-(5-phosphonatoribosylamino)pyrimidine(3-) ⇌ 2,5-diamino-6-(1-D-ribitylamino)pyrimidin-4(3H)-one 5'-phosphate + NAD(+) in the intracellular. 2,5-diamino-6-(5-phospho-D-ribitylamino)pyrimidin-4(3H)-one:NAD+ 1'-oxidoreductase (EC 1.1.1.302), encoded by POSPLDRAFT_105579.
- H(+) + NADPH + 2,5-diamino-4-hydroxy-6-(5-phosphonatoribosylamino)pyrimidine(3-) ⇌ 2,5-diamino-6-(1-D-ribitylamino)pyrimidin-4(3H)-one 5'-phosphate + NADP(+) in the intracellular. 2,5-diamino-6-(5-phospho-D-ribitylamino)pyrimidin-4(3H)-one:NADP+ 1'-oxidoreductase (EC 1.1.1.302), encoded by POSPLDRAFT_105579.

Genes: POSPLDRAFT_104174, POSPLDRAFT_87583, POSPLDRAFT_105579